A KEGG organism pathway
Organism: Burkholderia sp. YI23 (Prokaryotes > Bacteria > Betaproteobacteria > Burkholderia)
Derived from the reference map by orthology, which does not show that the pathway is active here.

Genes
* BYI23_A024550: DNA-directed RNA polymerase subunit beta [K03043; EC 2.7.7.6]
* BYI23_A024540: DNA-directed RNA polymerase, beta' subunit [K03046; EC 2.7.7.6]
* BYI23_A024210: DNA-directed RNA polymerase subunit alpha [K03040; EC 2.7.7.6]
* BYI23_A006660: DNA-directed RNA polymerase omega subunit [K03060; EC 2.7.7.6]

The pathway described above: RNA polymerase - Burkholderia sp. YI23
KEGG pathway byi03020
Class: Genetic Information Processing > Transcription
